Organism: Escherichia coli O157:H7
Category: Metabolite Pathway / Metabolic
Propagated by homology from SMP0002075

Summary
The degradation of deoxycytidine starts with deoxycytidine being introduced into the cytosol through either a nupG or nupC symporter. Once inside, it can can be degrade through water,a hydrogen ion and a deoxycytidien deaminsa resultin in the release of a ammonium and a a deoxyuridine. The deoxyuridine is then degraded through a uracil phosphorylase resulting in the release of a deoxyribose 1-phosphate and a uracil. The degradation of thymidine starts with thymidine being introduced into the cytosol through either a nupG or nupC symporter. Thymidine is then degrades through a phosphorylase resulting in the release of a thymine and a deoxyribose 1-phosphate.

Genes in the diagram
nupC, nupG, deoA, cdd

Compounds and other labels in the diagram
Ammonium; Deoxycytidine; Deoxyribose 1-phosphate; Deoxyuridine; Hydrogen Ion; Phosphate; Thymidine; Thymine; Uracil; Water

References
PMID 7610040, PMID 9278503, PMID 16738553, PMID 2575702, PMID 1567863, PMID 8022285, PMID 9205837, PMID 3311747

Pathway: Pyrimidine Deoxyribonucleosides Degradation (SMP0509812)